# Galactose metabolism - Corynebacterium tuberculostearicum
KEGG pathway ctub00052
Organism: Corynebacterium tuberculostearicum (Prokaryotes > Bacteria > Actinomycetota > Corynebacterium)
Genes are placed on KEGG's reference pathway by orthology. The organism may not use every step.
Class: Metabolism > Carbohydrate metabolism

Galactose degradation, Leloir pathway, galactose => alpha-D-glucose-1P (module M00632, complete in this genome)
(1) D-Galactose <=> alpha-D-Galactose (R10619, EC 5.1.3.3). Catalysed by aldose 1-epimerase: I6I74_07975.
(2) alpha-D-Galactose => alpha-D-Galactose 1-phosphate. ATP + alpha-D-Galactose <=> ADP + alpha-D-Galactose 1-phosphate (R01092, EC 2.7.1.6). Catalysed by galactokinase: I6I74_01700, galK (I6I74_07995).
(3) alpha-D-Galactose 1-phosphate + UDP-glucose <=> UDP-alpha-D-galactose + D-Glucose 1-phosphate. UDP-glucose + alpha-D-Galactose 1-phosphate <=> D-Glucose 1-phosphate + UDP-alpha-D-galactose (R00955, EC 2.7.7.12). Catalysed by UDPglucose--hexose-1-phosphate uridylyltransferase: galT (I6I74_07990).
(4) UDP-alpha-D-galactose <=> UDP-glucose. UDP-glucose <=> UDP-alpha-D-galactose (R00291, EC 5.1.3.2). Catalysed by UDP-glucose 4-epimerase: galE (I6I74_00360), I6I74_02040.

Further reactions
- UDP-alpha-D-galactose <=> UDP-alpha-D-galactofuranose (R00505, EC 5.4.99.9). Catalysed by UDP-galactopyranose mutase: glf (I6I74_04480).
- D-Tagatose 6-phosphate <=> D-Tagatose 1,6-bisphosphate. D-Tagatose 6-phosphate + ATP <=> D-Tagatose 1,6-bisphosphate + ADP (R03236, EC 2.7.1.11). Catalysed by ATP-dependent phosphofructokinase / diphosphate-dependent phosphofructokinase: I6I74_10235.
- alpha-D-Glucose <=> alpha-D-Glucose 6-phosphate. ATP + alpha-D-Glucose <=> ADP + alpha-D-Glucose 6-phosphate (R01786, EC 2.7.1.2). Catalysed by glucokinase: I6I74_01470.
- Sucrose => D-Glucose + D-Fructose. Sucrose + H2O <=> D-Fructose + D-Glucose (R00801, EC 3.2.1.26). Catalysed by beta-fructofuranosidase: I6I74_09710.
- Raffinose => Melibiose. Raffinose + H2O <=> Melibiose + D-Fructose (R02410, EC 3.2.1.26). Catalysed by beta-fructofuranosidase: I6I74_09710.
- Stachyose => D-Gal alpha 1->6D-Gal alpha 1->6D-Glucose. Stachyose + H2O <=> D-Gal alpha 1->6D-Gal alpha 1->6D-Glucose + D-Fructose (R03635, EC 3.2.1.26). Catalysed by beta-fructofuranosidase: I6I74_09710.
- D-Glucose 1-phosphate <=> UDP-glucose. UTP + D-Glucose 1-phosphate <=> Diphosphate + UDP-glucose (R00289, EC 2.7.7.9). Catalysed by UTP--glucose-1-phosphate uridylyltransferase: I6I74_02025, I6I74_08925.
- D-Glucose 1-phosphate <=> alpha-D-Glucose 6-phosphate (R00959, EC 5.4.2.2). Catalysed by phosphoglucomutase: I6I74_03095.

Modules complete in this genome
- Galactose degradation, Leloir pathway, galactose => alpha-D-glucose-1P (M00632)
- UDP-Gal biosynthesis, Gal => UDP-Gal (M00554)
- UDP-Galf biosynthesis, UDP-Glc => UDP-Galf (M01004)
